Valine, leucine and isoleucine degradation in Streptomyces albus subsp albus NRRL F 4971
Subsystem of EMBL GEMs Streptomyces albus subsp albus NRRL F 4971, a genome-scale metabolic model of Streptomyces albus subsp albus NRRL F 4971. It holds 4 reactions and 3 genes.
The model file names no subsystems; reactions are grouped by the subsystem or pathway that their identifiers have in BiGG, VMH, KEGG or MetaCyc, so a group may be only a fragment of its pathway.

reaction | equation | compartment | EC | gene rule | PMID
ECOAH9ir: 2 Methylprop 2 enoyl CoA  2 Methylbut 2 enoyl CoA | H2O + Trans-2-Methylbut-2-enoyl-CoA ⇌ (S)-3-Hydroxy-2-methylbutyryl-CoA | cytosol | 4.2.1.17 | WP_030548035.1 or WP_078843245.1 | -
HACD9: 3 hydroxyacyl CoA dehydrogenase  2 Methylacetoacetyl CoA | NAD+ + (S)-3-Hydroxy-2-methylbutyryl-CoA ⇌ H+ + NADH + 2-Methyl-3-acetoacetyl-CoA | cytosol | 1.1.1.35 | - | -
MACCOAT: 2-Methylacetyl-CoA thiolase | CoA + 2-Methyl-3-acetoacetyl-CoA → Acetyl-CoA + Propanoyl-CoA | cytosol | 2.3.1.9 | WP_030544038.1 | -
OIVD3: 2-oxoisovalerate dehydrogenase (acylating; 3-methyl-2-oxopentanoate) | (S)-3-Methyl-2-oxopentanoate + CoA + NAD+ → CO2 + NADH + 2-Methylbutanoyl-CoA | cytosol | 1.2.1.25 | - | -

Genes: WP_030548035.1, WP_078843245.1, WP_030544038.1